Protoporphyrin-IX biosynthesis in Acanthosepion pharaonis

Class: Porphyrin-containing compound metabolism. Proteins placed by automatic annotation (unreviewed entries).

Sub-pathway: 5-aminolevulinate from glycine
Step 1 of 1: 5-aminolevulinate synthase (EC 2.3.1.37). Genes: SPHA_32475 (A0A812CE16)
  succinyl-CoA + glycine + H(+) = 5-aminolevulinate + CO2 + CoA [RHEA:12921]

Sub-pathway: coproporphyrinogen-III from 5-aminolevulinate
Step 1 of 4: porphobilinogen synthase (EC 4.2.1.24). Genes: SPHA_49284 (A0A812D880)
  2 5-aminolevulinate = porphobilinogen + 2 H2O + H(+) [RHEA:24064]
Step 2 of 4: hydroxymethylbilane synthase (EC 2.5.1.61). Genes: SPHA_48765 (A0A812DBF9)
  4 porphobilinogen + H2O = hydroxymethylbilane + 4 NH4(+) [RHEA:13185]
Step 4 of 4: uroporphyrinogen decarboxylase (EC 4.1.1.37). Genes: SPHA_27741 (A0A812C3E6)
  uroporphyrinogen III + 4 H(+) = coproporphyrinogen III + 4 CO2 [RHEA:19865]

Sub-pathway: protoporphyrin-IX from protoporphyrinogen-IX
Step 1 of 1: protoporphyrinogen oxidase (EC 1.3.3.4). Genes: SPHA_19903 (A0A812BLJ5)
  protoporphyrinogen IX + 3 O2 = protoporphyrin IX + 3 H2O2 [RHEA:25576]

Not placed at a step:
Other members. Genes: SPHA_25854 (A0A812BS38), SPHA_55313 (A0A812DKH3)
